Protein biosynthesis > translation elongation > eEF2 mRNA-translocation factor activity > mRNA-translocation factor (eEF2)
Cenchrus purpureus, MapMan bin assignment (PLAZA 5.0)

Identifier: 17.5.2.1
Parent bin: Protein biosynthesis > translation elongation > eEF2 mRNA-translocation factor activity

Genes assigned to this bin (2):
- GWHGAORA031243
- GWHGAORA031642
